Glycine and Serine Metabolism in Salinicoccus alkaliphilus DSM 16010
Subsystem of EMBL GEMs Salinicoccus alkaliphilus DSM 16010, a genome-scale metabolic model of Salinicoccus alkaliphilus DSM 16010. It holds 9 reactions and 11 genes.
The model file names no subsystems; reactions are grouped by the subsystem or pathway that their identifiers have in BiGG, VMH, KEGG or MetaCyc, so a group may be only a fragment of its pathway.

reaction | equation | compartment | EC | gene rule | PMID
GLYCK2: Glycerate kinase | ATP + (R)-Glycerate -> D-Glycerate 2-phosphate + ADP + H+ | cytosol | 2.7.1.31 | WP_072707180.1 | -
PGCD: Phosphoglycerate dehydrogenase | 3-Phospho-D-glycerate + NAD+ -> 3-Phosphohydroxypyruvate + H+ + NADH | cytosol | 1.1.1.95 | WP_072709275.1 or WP_084670173.1 | -
PSERT: Phosphoserine transaminase | 3-Phosphohydroxypyruvate + L-Glutamate -> 2-Oxoglutarate + O-Phospho-L-serine | cytosol | 2.6.1.52 | - | -
PSP_L: Phosphoserine phosphatase (L-serine) | H2O + O-Phospho-L-serine -> Phosphate + L-Serine | cytosol | 3.1.3.3 | WP_072709215.1 | -
GHMT2r: Glycine hydroxymethyltransferase, reversible | L-Serine + 5,6,7,8-Tetrahydrofolate <-> Glycine + H2O + 5,10-Methylenetetrahydrofolate | cytosol | 2.1.2.1 | WP_072710486.1 | -
GLYAT: Glycine C-acetyltransferase | Acetyl-CoA + Glycine <-> L-2-Amino-3-oxobutanoate + CoA | cytosol | 2.3.1.37 | WP_072710420.1 | -
SERD_L: L-serine deaminase | L-Serine -> Ammonium + Pyruvate | cytosol | 4.3.1.19 | WP_084669926.1 or (WP_072708362.1 and WP_072708364.1) | -
SERD_D: D-serine deaminase | D-Serine -> Ammonium + Pyruvate | cytosol | 4.3.1.18 | WP_072707179.1 | -
THRD: L-threonine dehydrogenase | NAD+ + L-Threonine -> L-2-Amino-3-oxobutanoate + H+ + NADH | cytosol | 1.1.1.103 | WP_072709984.1 | -